L-threonine biosynthesis in Rubrivirga marina

Class: Amino-acid biosynthesis. Proteins placed by automatic annotation (unreviewed entries).

Sub-pathway: L-threonine from L-aspartate
Step 1 of 5: aspartate kinase (EC 2.7.2.4); homoserine dehydrogenase (EC 1.1.1.3). Genes: BSZ37_01365 (A0A271IWT6)
  L-aspartate + ATP = 4-phospho-L-aspartate + ADP [RHEA:23776]
  L-homoserine + NAD(+) = L-aspartate 4-semialdehyde + NADH + H(+) [RHEA:15757]
  L-homoserine + NADP(+) = L-aspartate 4-semialdehyde + NADPH + H(+) [RHEA:15761]
Step 1 of 5: aspartate kinase (EC 2.7.2.4); homoserine dehydrogenase (EC 1.1.1.3). Genes: BSZ37_16905 (A0A271J3S3)
  L-aspartate + ATP = 4-phospho-L-aspartate + ADP [RHEA:23776]
  L-homoserine + NADP(+) = L-aspartate 4-semialdehyde + NADPH + H(+) [RHEA:15761]
Step 3 of 5: homoserine dehydrogenase (EC 1.1.1.3). Genes: BSZ37_00180 (A0A271IW78)
  L-homoserine + NAD(+) = L-aspartate 4-semialdehyde + NADH + H(+) [RHEA:15757]
  L-homoserine + NADP(+) = L-aspartate 4-semialdehyde + NADPH + H(+) [RHEA:15761]
Step 4 of 5: homoserine kinase (EC 2.7.1.39). Genes: thrB (BSZ37_01360, A0A271IWJ3)
  L-homoserine + ATP = O-phospho-L-homoserine + ADP + H(+) [RHEA:13985]
Step 5 of 5: threonine synthase (EC 4.2.3.1). Genes: BSZ37_01355 (A0A271IVD3)
  O-phospho-L-homoserine + H2O = L-threonine + phosphate [RHEA:10840]
